Gut microbiome atlas model msp_1786: D-Glutamine and D-glutamate metabolism
Organism: unclassified Leptotrichia (metagenomic species pangenome msp_1786)
3 reactions.
The model file names no subsystems; reactions are grouped by the subsystem or pathway that their identifiers have in BiGG, VMH, KEGG or MetaCyc, so a group may be only a fragment of its pathway.

1. L-Glutamate racemase (rxn00193), EC 5.1.1.3
   L-Glutamate ⇌ D-Glutamate  (cytosol)

2. UDP-N-acetylmuramoyl-L-alanine:D-glutamate ligase(ADP-forming) (rxn02008), EC 6.3.2.9
   ATP + D-Glutamate + UDP-N-acetylmuramoyl-L-alanine → ADP + Phosphate + H+ + UDP-N-acetylmuramoyl-L-alanyl-D-glutamate  (cytosol)

3. UDP-N-acetylmuramate:L-alanine ligase (ADP-forming) (rxn02286), EC 6.3.2.8
   ATP + L-Alanine + UDP-MurNAc → ADP + Phosphate + H+ + UDP-N-acetylmuramoyl-L-alanine  (cytosol)